5-phospho-alpha-D-ribose 1-diphosphate biosynthesis in Meridianimarinicoccus roseus

Class: Metabolic intermediate biosynthesis. Proteins placed by automatic annotation (unreviewed entries).

Sub-pathway: 5-phospho-alpha-D-ribose 1-diphosphate from D-ribose 5-phosphate (route I)
Step 1 of 1: ribose-phosphate diphosphokinase (EC 2.7.6.1). Genes: prs (DKT77_13125, A0A2V2LEC0)
  D-ribose 5-phosphate + ATP = 5-phospho-alpha-D-ribose 1-diphosphate + AMP + H(+) [RHEA:15609]

Sub-pathway: 5-phospho-alpha-D-ribose 1-diphosphate from D-ribose 5-phosphate (route II)
Step 3 of 3: ribose 1,5-bisphosphate phosphokinase (EC 2.7.4.23). Genes: phnN (DKT77_00350, A0A2V2LSN9)
  alpha-D-ribose 1,5-bisphosphate + ATP = 5-phospho-alpha-D-ribose 1-diphosphate + ADP [RHEA:20109]

Not placed at a step:
Member: phosphopentomutase (EC 5.4.2.7). Genes: deoB (DKT77_02870, A0A2V2LP44)
  2-deoxy-alpha-D-ribose 1-phosphate = 2-deoxy-D-ribose 5-phosphate [RHEA:27658]
  alpha-D-ribose 1-phosphate = D-ribose 5-phosphate [RHEA:18793]
